L-valine biosynthesis in Desulfovibrio fairfieldensis

Class: Amino-acid biosynthesis. Proteins placed by automatic annotation (unreviewed entries).

Sub-pathway: L-valine from pyruvate
Step 1 of 4: acetolactate synthase (EC 2.2.1.6). Genes: AXF13_01640 (A0A109W8U2), AXF13_01645 (A0A120KMU3)
  2 pyruvate + H(+) = (2S)-2-acetolactate + CO2 [RHEA:25249]
Step 2 of 4: ketol-acid reductoisomerase (NADP(+)) (EC 1.1.1.86); ketol-acid reductoisomerase [NAD(P)(+)] (EC 1.1.1.383). Genes: ilvC (AXF13_01650, A0A109W3M0)
  (2R)-2,3-dihydroxy-3-methylbutanoate + NADP(+) = (2S)-2-acetolactate + NADPH + H(+) [RHEA:22068]
  (2R,3R)-2,3-dihydroxy-3-methylpentanoate + NADP(+) = (S)-2-ethyl-2-hydroxy-3-oxobutanoate + NADPH + H(+) [RHEA:13493]
Step 3 of 4: dihydroxy-acid dehydratase (EC 4.2.1.9). Genes: ilvD (AXF13_14740, A0A0X8JM57)
  (2R)-2,3-dihydroxy-3-methylbutanoate = 3-methyl-2-oxobutanoate + H2O [RHEA:24809]
  (2R,3R)-2,3-dihydroxy-3-methylpentanoate = (S)-3-methyl-2-oxopentanoate + H2O [RHEA:27694]
Step 4 of 4: branched-chain-amino-acid transaminase (EC 2.6.1.42). Genes: ilvE (AXF13_11265, A0A109W4M2)
  L-leucine + 2-oxoglutarate = 4-methyl-2-oxopentanoate + L-glutamate [RHEA:18321]
  L-isoleucine + 2-oxoglutarate = (S)-3-methyl-2-oxopentanoate + L-glutamate [RHEA:24801]
  L-valine + 2-oxoglutarate = 3-methyl-2-oxobutanoate + L-glutamate [RHEA:24813]
